Pathway: Viral life cycle - HIV-1 - Helobdella robusta
KEGG pathway hro03250
Organism: Helobdella robusta (Eukaryotes > Animals > other Protostomes > Annelids)
Projected from a reference pathway through KEGG orthologs, so not all of it need apply to this organism.
Class: Genetic Information Processing > Information processing in viruses

[Interactions and regulation (reference wiring, genes placed by orthology)]
HELRODRAFT_190525 [HGS] binds HELRODRAFT_185660 [TSG101].
HELRODRAFT_189762 [TRPO3] binds HELRODRAFT_175328 [CPSF6_7]/HELRODRAFT_194539 [CPSF6_7].
HELRODRAFT_175328 [CPSF6_7]/HELRODRAFT_194539 [CPSF6_7] binds HELRODRAFT_189762 [TRPO3].
HELRODRAFT_185702 [RAN] binds HELRODRAFT_187231 [XPO1].
HELRODRAFT_108190 [CDK9]/HELRODRAFT_187748 [CDK9] phosphorylates HELRODRAFT_193204 [WHSC2] group (HELRODRAFT_193204 [WHSC2], HELRODRAFT_193409 [COBRA1], HELRODRAFT_157967 [TH1L], HELRODRAFT_191815 [RDBP]) and HELRODRAFT_155753 [SUPT4H1]/HELRODRAFT_192720 [SUPT5H].

[Genes]
HELRODRAFT_171094: hypothetical protein [K18739]
HELRODRAFT_194327: hypothetical protein [K18739]
HELRODRAFT_77074: hypothetical protein [K18739]
HELRODRAFT_111791: hypothetical protein [K22544; EC 3.1.5.-]
HELRODRAFT_85388: hypothetical protein [K22544; EC 3.1.5.-]
HELRODRAFT_99321: hypothetical protein [K22544; EC 3.1.5.-]
HELRODRAFT_185604: hypothetical protein [K11648]
HELRODRAFT_175328: hypothetical protein [K14398]
HELRODRAFT_194539: hypothetical protein [K14398]
HELRODRAFT_189762: hypothetical protein [K15436]
HELRODRAFT_188261: hypothetical protein [K14296]
HELRODRAFT_168416: hypothetical protein [K04498; EC 2.3.1.48]
HELRODRAFT_192840: hypothetical protein [K04498; EC 2.3.1.48]
HELRODRAFT_95876: hypothetical protein [K04498; EC 2.3.1.48]
HELRODRAFT_67491: hypothetical protein [K06062; EC 2.3.1.48]
HELRODRAFT_77335: hypothetical protein [K06062; EC 2.3.1.48]
HELRODRAFT_108190: hypothetical protein [K02211; EC 2.7.11.22, 2.7.11.23]
HELRODRAFT_187748: hypothetical protein [K02211; EC 2.7.11.22, 2.7.11.23]
HELRODRAFT_87291: hypothetical protein [K15188]
HELRODRAFT_176487: hypothetical protein [K15187]
HELRODRAFT_176525: hypothetical protein [K15187]
HELRODRAFT_176543: hypothetical protein [K15187]
HELRODRAFT_176701: hypothetical protein [K15187]
HELRODRAFT_178766: hypothetical protein [K15187]
HELRODRAFT_192123: hypothetical protein [K15187]
HELRODRAFT_193204: hypothetical protein [K15179]
HELRODRAFT_193409: hypothetical protein [K15180]
HELRODRAFT_157967: hypothetical protein [K15181]
HELRODRAFT_191815: hypothetical protein [K15182]
HELRODRAFT_155753: hypothetical protein [K15171]
HELRODRAFT_192720: hypothetical protein [K15172]
HELRODRAFT_187231: hypothetical protein [K14290]
HELRODRAFT_185702: hypothetical protein [K07936]
HELRODRAFT_105284: hypothetical protein [K01349; EC 3.4.21.75]
HELRODRAFT_107946: hypothetical protein [K01349; EC 3.4.21.75]
HELRODRAFT_170307: hypothetical protein [K01349; EC 3.4.21.75]
HELRODRAFT_72480: hypothetical protein [K01349; EC 3.4.21.75]
HELRODRAFT_82350: hypothetical protein [K01349; EC 3.4.21.75]
HELRODRAFT_82977: hypothetical protein [K01349; EC 3.4.21.75]
HELRODRAFT_84740: hypothetical protein [K01349; EC 3.4.21.75]
HELRODRAFT_190525: hypothetical protein [K12182]
HELRODRAFT_185660: hypothetical protein [K12183]
HELRODRAFT_182350: hypothetical protein [K12195]
HELRODRAFT_155763: hypothetical protein [K12194]
HELRODRAFT_164644: hypothetical protein [K12194]
HELRODRAFT_185356: hypothetical protein [K12200]
HELRODRAFT_62983: hypothetical protein [K12200]
HELRODRAFT_193180: hypothetical protein [K12196]
